Pathway: Biotin metabolism - Mycolicibacterium phocaicum
KEGG pathway mphu00780
Organism: Mycolicibacterium phocaicum (Prokaryotes > Bacteria > Actinomycetota > Mycolicibacterium)
Projected from a reference pathway through KEGG orthologs, so not all of it need apply to this organism.
Class: Metabolism > Metabolism of cofactors and vitamins

Biotin biosynthesis, pimeloyl-ACP/CoA => biotin (module M00123, complete in this genome)
Step 1: Pimeloyl-[acyl-carrier protein] => 8-Amino-7-oxononanoate. Pimeloyl-[acyl-carrier protein] + L-Alanine <=> 8-Amino-7-oxononanoate + Acyl-carrier protein + CO2 (R10124, EC 2.3.1.47). Catalysed by 8-amino-7-oxononanoate synthase: bioF (MPHO_02430).
Step 2: New starting compound: Pimeloyl-CoA => 8-Amino-7-oxononanoate. Pimeloyl-CoA + L-Alanine <=> 8-Amino-7-oxononanoate + CoA + CO2 (R03210, EC 2.3.1.47). Catalysed by 8-amino-7-oxononanoate synthase: bioF.
Step 3: 8-Amino-7-oxononanoate => 7,8-Diaminononanoate. S-Adenosyl-L-methionine + 8-Amino-7-oxononanoate <=> S-Adenosyl-4-methylthio-2-oxobutanoate + 7,8-Diaminononanoate (R03231, EC 2.6.1.62). Catalysed by adenosylmethionine---8-amino-7-oxononanoate aminotransferase: bioA (MPHO_02420).
Step 4: 7,8-Diaminononanoate => Dethiobiotin. ATP + 7,8-Diaminononanoate + CO2 <=> ADP + Orthophosphate + Dethiobiotin (R03182, EC 6.3.3.3). Catalysed by dethiobiotin synthetase: bioD (MPHO_02440).
Step 5: Dethiobiotin => Biotin. Dethiobiotin + Sulfur donor + 2 S-Adenosyl-L-methionine + 2 e- + 2 H+ <=> Biotin + 2 L-Methionine + 2 5'-Deoxyadenosine (R01078, EC 2.8.1.6). Catalysed by biotin synthase: bioB (MPHO_02470).

Further reactions
  3-Ketoglutaryl-[acp] methyl ester => 3-Hydroxyglutaryl-[acp] methyl ester. 3-Ketoglutaryl-[acp] methyl ester + NADPH + H+ <=> 3-Hydroxyglutaryl-[acp] methyl ester + NADP+ (R10116, EC 1.1.1.100). Catalysed by 3-oxoacyl-[acyl-carrier protein] reductase: fabG_1 (MPHO_00740), fabG_3 (MPHO_34010), MPHO_41220, MPHO_43480, MPHO_07230, MPHO_12660, MPHO_38540.
  3-Ketopimeloyl-[acp] methyl ester => 3-Hydroxypimeloyl-[acp] methyl ester. 3-Ketopimeloyl-[acp] methyl ester + NADPH + H+ <=> 3-Hydroxypimeloyl-[acp] methyl ester + NADP+ (R10120, EC 1.1.1.100). Catalysed by 3-oxoacyl-[acyl-carrier protein] reductase: fabG_1, fabG_3, MPHO_41220, MPHO_43480, MPHO_07230, MPHO_12660, MPHO_38540.
  8-Amino-7-(carboxyamino)nonanoate => Dethiobiotin. 8-Amino-7-(carboxyamino)nonanoate + ATP <=> Dethiobiotin + ADP + Orthophosphate (R12934, EC 6.3.3.3). Catalysed by dethiobiotin synthetase: bioD.
  Biotin => Biotinyl-5'-AMP. ATP + Biotin <=> Diphosphate + Biotinyl-5'-AMP (R01074, EC 6.3.4.15). Catalysed by BirA family transcriptional regulator, biotin operon repressor / biotin---[acetyl-CoA-carboxylase] ligase: MPHO_54110.
  Biotinyl-5'-AMP => Holo-[carboxylase]. Biotinyl-5'-AMP + Apo-[carboxylase] <=> AMP + Holo-[carboxylase] (R05145, EC 6.3.4.15). Catalysed by BirA family transcriptional regulator, biotin operon repressor / biotin---[acetyl-CoA-carboxylase] ligase: MPHO_54110.

Modules complete in this genome
  Biotin biosynthesis, pimeloyl-ACP/CoA => biotin (M00123)
